S-adenosyl-L-methionine biosynthesis in Halobacillus locisalis

Class: Amino-acid biosynthesis. Proteins placed by automatic annotation (unreviewed entries).

Sub-pathway: S-adenosyl-L-methionine from L-methionine
Step 1 of 1: methionine adenosyltransferase (EC 2.5.1.6). Genes: metK (H0266_12945, A0A838CUI4)
  L-methionine + ATP + H2O = S-adenosyl-L-methionine + phosphate + diphosphate [RHEA:21080]
